Pathway: Fatty acid degradation - Deinococcus wulumuqiensis
KEGG pathway dwu00071
Organism: Deinococcus wulumuqiensis (Prokaryotes > Bacteria > Deinococcota > Deinococcus)
Genes are placed on KEGG's reference pathway by orthology. The organism may not use every step.
Class: Metabolism > Lipid metabolism

beta-Oxidation (module M00087, partly present):
Step 1: Palmitoyl-CoA => trans-Hexadec-2-enoyl-CoA. Palmitoyl-CoA + FAD <=> trans-Hexadec-2-enoyl-CoA + FADH2 (R01279, EC 1.3.8.7). Catalysed by acyl-CoA dehydrogenase: DVJ83_03920, DVJ83_13650.
Step 2: trans-Hexadec-2-enoyl-CoA <=> (S)-3-Hydroxyhexadecanoyl-CoA. Reaction R04738. No gene is listed for this step.
Step 3: (S)-3-Hydroxyhexadecanoyl-CoA <=> 3-Oxopalmitoyl-CoA. (S)-3-Hydroxyhexadecanoyl-CoA + NAD+ <=> 3-Oxopalmitoyl-CoA + NADH + H+ (R04737, EC 1.1.1.35). Catalysed by 3-hydroxyacyl-CoA dehydrogenase: DVJ83_03605, DVJ83_10200.
Step 4: 3-Oxopalmitoyl-CoA <=> Tetradecanoyl-CoA + Acetyl-CoA. Tetradecanoyl-CoA + Acetyl-CoA <=> CoA + 3-Oxopalmitoyl-CoA (R03991, EC 2.3.1.16). Catalysed by acetyl-CoA acyltransferase: DVJ83_04470, DVJ83_10215.
Step 5: Tetradecanoyl-CoA => trans-Tetradec-2-enoyl-CoA. Tetradecanoyl-CoA + FAD <=> trans-Tetradec-2-enoyl-CoA + FADH2 (R03990, EC 1.3.8.7). Catalysed by acyl-CoA dehydrogenase: DVJ83_03920, DVJ83_13650.
Step 6: trans-Tetradec-2-enoyl-CoA <=> (S)-3-Hydroxytetradecanoyl-CoA. Reaction R04740. No gene is listed for this step.
Step 7: (S)-3-Hydroxytetradecanoyl-CoA <=> 3-Oxotetradecanoyl-CoA. (S)-3-Hydroxytetradecanoyl-CoA + NAD+ <=> 3-Oxotetradecanoyl-CoA + NADH (R04739, EC 1.1.1.35). Catalysed by 3-hydroxyacyl-CoA dehydrogenase: DVJ83_03605, DVJ83_10200.
Step 8: 3-Oxotetradecanoyl-CoA <=> Lauroyl-CoA + Acetyl-CoA. Lauroyl-CoA + Acetyl-CoA <=> CoA + 3-Oxotetradecanoyl-CoA (R03858, EC 2.3.1.16). Catalysed by acetyl-CoA acyltransferase: DVJ83_04470, DVJ83_10215.
Step 9: Lauroyl-CoA => 2-trans-Dodecenoyl-CoA. Lauroyl-CoA + FAD <=> 2-trans-Dodecenoyl-CoA + FADH2 (R03857, EC 1.3.8.7). Catalysed by acyl-CoA dehydrogenase: DVJ83_03920, DVJ83_13650.
Step 10: 2-trans-Dodecenoyl-CoA <=> (S)-3-Hydroxydodecanoyl-CoA. Reaction R04170. No gene is listed for this step.
Step 11: (S)-3-Hydroxydodecanoyl-CoA <=> 3-Oxododecanoyl-CoA. (S)-3-Hydroxydodecanoyl-CoA + NAD+ <=> 3-Oxododecanoyl-CoA + NADH + H+ (R04741, EC 1.1.1.35). Catalysed by 3-hydroxyacyl-CoA dehydrogenase: DVJ83_03605, DVJ83_10200.
Step 12: 3-Oxododecanoyl-CoA <=> Decanoyl-CoA + Acetyl-CoA. Decanoyl-CoA + Acetyl-CoA <=> CoA + 3-Oxododecanoyl-CoA (R04742, EC 2.3.1.16). Catalysed by acetyl-CoA acyltransferase: DVJ83_04470, DVJ83_10215.
Step 13: Decanoyl-CoA => trans-Dec-2-enoyl-CoA. Decanoyl-CoA + FAD <=> trans-Dec-2-enoyl-CoA + FADH2 (R04754, EC 1.3.8.7). Catalysed by acyl-CoA dehydrogenase: DVJ83_03920, DVJ83_13650.
Step 14: trans-Dec-2-enoyl-CoA <=> (S)-Hydroxydecanoyl-CoA. Reaction R04744. No gene is listed for this step.
Step 15: (S)-Hydroxydecanoyl-CoA <=> 3-Oxodecanoyl-CoA. (S)-Hydroxydecanoyl-CoA + NAD+ <=> 3-Oxodecanoyl-CoA + NADH + H+ (R04743, EC 1.1.1.35). Catalysed by 3-hydroxyacyl-CoA dehydrogenase: DVJ83_03605, DVJ83_10200.
Step 16: 3-Oxodecanoyl-CoA <=> Octanoyl-CoA + Acetyl-CoA. Octanoyl-CoA + Acetyl-CoA <=> CoA + 3-Oxodecanoyl-CoA (R03778, EC 2.3.1.16). Catalysed by acetyl-CoA acyltransferase: DVJ83_04470, DVJ83_10215.
Step 17: Octanoyl-CoA => trans-Oct-2-enoyl-CoA. Octanoyl-CoA + FAD <=> trans-Oct-2-enoyl-CoA + FADH2 (R03777, EC 1.3.8.7). Catalysed by acyl-CoA dehydrogenase: DVJ83_03920, DVJ83_13650.
Step 18: trans-Oct-2-enoyl-CoA <=> (S)-3-Hydroxyoctanoyl-CoA. Reaction R04746. No gene is listed for this step.
Step 19: (S)-3-Hydroxyoctanoyl-CoA <=> 3-Oxooctanoyl-CoA. (S)-3-Hydroxyoctanoyl-CoA + NAD+ <=> 3-Oxooctanoyl-CoA + NADH + H+ (R04745, EC 1.1.1.35). Catalysed by 3-hydroxyacyl-CoA dehydrogenase: DVJ83_03605, DVJ83_10200.
Step 20: 3-Oxooctanoyl-CoA <=> Hexanoyl-CoA + Acetyl-CoA. Hexanoyl-CoA + Acetyl-CoA <=> CoA + 3-Oxooctanoyl-CoA (R04747, EC 2.3.1.16). Catalysed by acetyl-CoA acyltransferase: DVJ83_04470, DVJ83_10215.
Step 21: Hexanoyl-CoA => trans-Hex-2-enoyl-CoA. Hexanoyl-CoA + FAD <=> trans-Hex-2-enoyl-CoA + FADH2 (R04751, EC 1.3.8.7). Catalysed by acyl-CoA dehydrogenase: DVJ83_03920, DVJ83_13650.
Step 22: trans-Hex-2-enoyl-CoA <=> (S)-Hydroxyhexanoyl-CoA. Reaction R04749. No gene is listed for this step.
Step 23: (S)-Hydroxyhexanoyl-CoA <=> 3-Oxohexanoyl-CoA. (S)-Hydroxyhexanoyl-CoA + NAD+ <=> 3-Oxohexanoyl-CoA + NADH + H+ (R04748, EC 1.1.1.35). Catalysed by 3-hydroxyacyl-CoA dehydrogenase: DVJ83_03605, DVJ83_10200.
Step 24: 3-Oxohexanoyl-CoA <=> Butanoyl-CoA + Acetyl-CoA. Acetyl-CoA + Butanoyl-CoA <=> CoA + 3-Oxohexanoyl-CoA (R01177, EC 2.3.1.16, 2.3.1.9). Catalysed by acetyl-CoA C-acetyltransferase: DVJ83_01625, DVJ83_02910, DVJ83_04470; acetyl-CoA acyltransferase: DVJ83_04470, DVJ83_10215.
Step 25: Butanoyl-CoA => Crotonoyl-CoA. Butanoyl-CoA + FAD <=> FADH2 + Crotonoyl-CoA (R01175, EC 1.3.8.7). Catalysed by acyl-CoA dehydrogenase: DVJ83_03920, DVJ83_13650.
Step 26: Crotonoyl-CoA <=> (S)-3-Hydroxybutanoyl-CoA. Reaction R03026. No gene is listed for this step.
Step 27: (S)-3-Hydroxybutanoyl-CoA <=> Acetoacetyl-CoA. (S)-3-Hydroxybutanoyl-CoA + NAD+ <=> Acetoacetyl-CoA + NADH + H+ (R01975, EC 1.1.1.35). Catalysed by 3-hydroxyacyl-CoA dehydrogenase: DVJ83_03605, DVJ83_10200.
Step 28: Acetoacetyl-CoA <=> Acetyl-CoA. 2 Acetyl-CoA <=> CoA + Acetoacetyl-CoA (R00238, EC 2.3.1.16, 2.3.1.9). Catalysed by acetyl-CoA C-acetyltransferase: DVJ83_01625, DVJ83_02910, DVJ83_04470; acetyl-CoA acyltransferase: DVJ83_04470, DVJ83_10215.

Further reactions:
Hexadecanoic acid <=> Palmitoyl-CoA. ATP + Hexadecanoic acid + CoA <=> AMP + Palmitoyl-CoA + Diphosphate (R01280, EC 6.2.1.3). Catalysed by long-chain-fatty-acid---CoA ligase: DVJ83_05985, DVJ83_16350.
Glutaryl-CoA => Crotonoyl-CoA. Glutaryl-CoA + FAD <=> FADH2 + Crotonoyl-CoA + CO2 (R02487, EC 1.3.8.6). Catalysed by glutaryl-CoA dehydrogenase: DVJ83_08530, DVJ83_14260.
Aldehyde <=> Fatty acid. Aldehyde + NAD+ + H2O <=> Fatty acid + NADH + H+ (R00631, EC 1.2.1.3). Catalysed by aldehyde dehydrogenase (NAD+): DVJ83_14075.

Modules complete in this genome:
beta-Oxidation, acyl-CoA synthesis (M00086)
